Pyridoxal 5'-phosphate biosynthesis in Agromyces agglutinans

Class: Cofactor biosynthesis. Proteins placed by automatic annotation (unreviewed entries).

Member: pyridoxal 5'-phosphate synthase (glutamine hydrolyzing) (EC 4.3.3.6); glutaminase (EC 3.5.1.2). Genes: pdxT (GE115_01620, A0A6I2F730)
  aldehydo-D-ribose 5-phosphate + D-glyceraldehyde 3-phosphate + L-glutamine = pyridoxal 5'-phosphate + L-glutamate + phosphate + 3 H2O + H(+) [RHEA:31507]
  L-glutamine + H2O = L-glutamate + NH4(+) [RHEA:15889]
